L-serine biosynthesis in Bradyrhizobium forestalis

Class: Amino-acid biosynthesis. Proteins placed by automatic annotation (unreviewed entries).

Sub-pathway: L-serine from 3-phospho-D-glycerate
Step 1 of 3: phosphoglycerate dehydrogenase (EC 1.1.1.95); 2-oxoglutarate reductase (EC 1.1.1.399). Genes: CVM73_38430 (A0A2M8QWW3)
  (2R)-3-phosphoglycerate + NAD(+) = 3-phosphooxypyruvate + NADH + H(+) [RHEA:12641]
  (R)-2-hydroxyglutarate + NAD(+) = 2-oxoglutarate + NADH + H(+) [RHEA:49612]
Step 2 of 3: phosphoserine transaminase (EC 2.6.1.52). Genes: CVM73_36020 (A0A2M8QY68)
  O-phospho-L-serine + 2-oxoglutarate = 3-phosphooxypyruvate + L-glutamate [RHEA:14329]
Step 3 of 3: phosphoserine phosphatase (EC 3.1.3.3). Genes: serB (CVM73_26870, A0A2M8R2X4)
  O-phospho-L-serine + H2O = L-serine + phosphate [RHEA:21208]
  O-phospho-D-serine + H2O = D-serine + phosphate [RHEA:24873]
